Pathway: Protein export - Echinicola marina
KEGG pathway emai03060
Organism: Echinicola marina (Prokaryotes > Bacteria > Bacteroidota > Echinicola)
Projected from a reference pathway through KEGG orthologs, so not all of it need apply to this organism.
Class: Genetic Information Processing > Folding, sorting and degradation

Genes:
secY (KZP23_01095): preprotein translocase subunit SecY [K03076]
secE (KZP23_01260): preprotein translocase subunit SecE [K03073]
secDF (KZP23_06665): protein translocase subunit SecDF [K12257]
yajC (KZP23_08925): preprotein translocase subunit YajC [K03210]
secA (KZP23_07000): preprotein translocase subunit SecA [K03070; EC 7.4.2.8]
ffh (KZP23_20435): signal recognition particle protein [K03106; EC 3.6.5.4]
ffs (KZP23_12540): signal recognition particle sRNA small type [K01983]
ftsY (KZP23_03210): signal recognition particle-docking protein FtsY [K03110]
KZP23_21510: twin-arginine translocase TatA/TatE family subunit [K03116]
tatC (KZP23_05390): twin-arginine translocase subunit TatC [K03118]
lepB (KZP23_11990): signal peptidase I [K03100; EC 3.4.21.89]
KZP23_05325: lipoprotein signal peptidase [K03101; EC 3.4.23.36]
